Organism: Penicillium ucsense. Proteins placed by automatic annotation (unreviewed entries).

Member: UDP-N-acetylglucosamine--dolichyl-phosphate N-acetylglucosaminephosphotransferase (EC 2.7.8.15). Genes: PECM_006151 (A0A8J8W297)
  a di-trans,poly-cis-dolichyl phosphate + UDP-N-acetyl-alpha-D-glucosamine = an N-acetyl-alpha-D-glucosaminyl-diphospho-di-trans,poly-cis-dolichol + UMP [RHEA:13289]
Member: dolichyldiphosphatase (EC 3.6.1.43). Genes: PECM_003952 (A0A8J8WKC7)
  a di-trans,poly-cis-dolichyl diphosphate + H2O = a di-trans,poly-cis-dolichyl phosphate + phosphate + H(+) [RHEA:14385]
Member: dolichyl-phosphate-mannose--protein mannosyltransferase (EC 2.4.1.109). Genes: PECM_000432 (A0A8J8VYA5), PECM_007492 (A0A8J8WA07)
  a di-trans,poly-cis-dolichyl beta-D-mannosyl phosphate + L-seryl-[protein] = 3-O-(alpha-D-mannosyl)-L-seryl-[protein] + a di-trans,poly-cis-dolichyl phosphate + H(+) [RHEA:17377]
  a di-trans,poly-cis-dolichyl beta-D-mannosyl phosphate + L-threonyl-[protein] = 3-O-(alpha-D-mannosyl)-L-threonyl-[protein] + a di-trans,poly-cis-dolichyl phosphate + H(+) [RHEA:53396]
Member: dolichyl-phosphate beta-D-mannosyltransferase (EC 2.4.1.83). Genes: PECM_008164 (A0A8J8W1P2)
  a di-trans,poly-cis-dolichyl phosphate + GDP-alpha-D-mannose = a di-trans,poly-cis-dolichyl beta-D-mannosyl phosphate + GDP [RHEA:21184]
Member: dolichyl-diphosphooligosaccharide--protein glycotransferase (EC 2.4.99.18). Genes: PECM_000439 (A0A8J8WI88)
  a di-trans,poly-cis-dolichyl diphosphooligosaccharide + L-asparaginyl-[protein] = N(4)-(oligosaccharide-(1->4)-N-acetyl-beta-D-glucosaminyl-(1->4)-N-acetyl-beta-D-glucosaminyl)-L-asparaginyl-[protein] + a di-trans,poly-cis-dolichyl diphosphate + H(+) [RHEA:22980]
Member: GDP-Man:Man1GlcNAc2-PP-dolichol alpha-1,3-mannosyltransferase (EC 2.4.1.132); GDP-Man:Man2GlcNAc2-PP-dolichol alpha-1,6-mannosyltransferase (EC 2.4.1.257). Genes: PECM_001808 (A0A8J8W8Q7)
  a beta-D-Man-(1->4)-beta-D-GlcNAc-(1->4)-alpha-D-GlcNAc-diphospho-di-trans,poly-cis-dolichol + GDP-alpha-D-mannose = an alpha-D-Man-(1->3)-beta-D-Man-(1->4)-beta-D-GlcNAc-(1->4)-alpha-D-GlcNAc-diphospho-di-trans,poly-cis-dolichol + GDP + H(+) [RHEA:29515]
  an alpha-D-Man-(1->3)-beta-D-Man-(1->4)-beta-D-GlcNAc-(1->4)-alpha-D-GlcNAc-diphospho-di-trans,poly-cis-dolichol + GDP-alpha-D-mannose = an alpha-D-Man-(1->3)-[alpha-D-Man-(1->6)]-beta-D-Man-(1->4)-beta-D-GlcNAc-(1->4)-alpha-D-GlcNAc-diphospho-di-trans,poly-cis-dolichol + GDP + H(+) [RHEA:29519]
Member: GDP-Man:Man3GlcNAc2-PP-dolichol alpha-1,2-mannosyltransferase (EC 2.4.1.131). Genes: PECM_005809 (A0A8J8W2U1)
  an alpha-D-Man-(1->3)-[alpha-D-Man-(1->6)]-beta-D-Man-(1->4)-beta-D-GlcNAc-(1->4)-alpha-D-GlcNAc-diphospho-di-trans,poly-cis-dolichol + 2 GDP-alpha-D-mannose = an alpha-D-Man-(1->2)-alpha-D-Man-(1->2)-alpha-D-Man-(1->3)-[alpha-D-Man-(1->6)]-beta-D-Man-(1->4)-beta-D-GlcNAc-(1->4)-alpha-D-GlcNAc-diphospho-di-trans,poly-cis-dolichol + 2 GDP + 2 H(+) [RHEA:29523]
Member: dolichyl-P-Man:Man5GlcNAc2-PP-dolichol alpha-1,3-mannosyltransferase (EC 2.4.1.258). Genes: PECM_000242 (A0A8J8WBF3)
  an alpha-D-Man-(1->2)-alpha-D-Man-(1->2)-alpha-D-Man-(1->3)-[alpha-D-Man-(1->6)]-beta-D-Man-(1->4)-beta-D-GlcNAc-(1->4)-alpha-D-GlcNAc-diphospho-di-trans,poly-cis-dolichol + a di-trans,poly-cis-dolichyl beta-D-mannosyl phosphate = an alpha-D-Man-(1->2)-alpha-D-Man-(1->2)-alpha-D-Man-(1->3)-[alpha-D-Man-(1->3)-alpha-D-Man-(1->6)]-beta-D-Man-(1->4)-beta-D-GlcNAc-(1->4)-alpha-D-GlcNAc-diphospho-di-trans,poly-cis-dolichol + a di-trans,poly-cis-dolichyl phosphate + H(+) [RHEA:29527]
Member: dolichyl-P-Man:Man7GlcNAc2-PP-dolichol alpha-1,6-mannosyltransferase (EC 2.4.1.260). Genes: PECM_000404 (A0A8J8WGY3)
  an alpha-D-Man-(1->2)-alpha-D-Man-(1->2)-alpha-D-Man-(1->3)-[alpha-D-Man-(1->2)-alpha-D-Man-(1->3)-alpha-D-Man-(1->6)]-beta-D-Man-(1->4)-beta-D-GlcNAc-(1->4)-alpha-D-GlcNAc-diphospho-di-trans,poly-cis-dolichol + a di-trans,poly-cis-dolichyl beta-D-mannosyl phosphate = an alpha-D-Man-(1->2)-alpha-D-Man-(1->2)-alpha-D-Man-(1->3)-[alpha-D-Man-(1->2)-alpha-D-Man-(1->3)-[alpha-D-Man-(1->6)]-alpha-D-Man-(1->6)]-beta-D-Man-(1->4)-beta-D-GlcNAc-(1->4)-alpha-D-GlcNAc-diphospho-di-trans,poly-cis-dolichol + a di-trans,poly-cis-dolichyl phosphate + H(+) [RHEA:29535]
Member: dolichyl-P-Glc:Glc2Man9GlcNAc2-PP-dolichol alpha-1,2-glucosyltransferase (EC 2.4.1.256). Genes: PECM_002916 (A0A8J8WD99)
  an alpha-D-Glc-(1->3)-alpha-D-Glc-(1->3)-alpha-D-Man-(1->2)-alpha-D-Man-(1->2)-alpha-D-Man-(1->3)-[alpha-D-Man-(1->2)-alpha-D-Man-(1->3)-[alpha-D-Man-(1->2)-alpha-D-Man-(1->6)]-alpha-D-Man-(1->6)]-beta-D-Man-(1->4)-beta-D-GlcNAc-(1->4)-alpha-D-GlcNAc-diphospho-di-trans,poly-cis-dolichol + a di-trans,poly-cis-dolichyl beta-D-glucosyl phosphate = a alpha-D-Glc-(1->2)-alpha-D-Glc-(1->3)-alpha-D-Glc-(1->3)-alpha-D-Man-(1->2)-alpha-D-Man-(1->2)-alpha-D-Man-(1->3)-[alpha-D-Man-(1->2)-alpha-D-Man-(1->3)-[alpha-D-Man-(1->2)-alpha-D-Man-(1->6)]-alpha-D-Man-(1->6)]-beta-D-Man-(1->4)-beta-D-GlcNAc-(1->4)-alpha-D-GlcNAc-diphospho-di-trans,poly-cis-dolichol + a di-trans,poly-cis-dolichyl phosphate + H(+) [RHEA:29543]
Member: dolichyl-P-Glc:Glc1Man9GlcNAc2-PP-dolichol alpha-1,3-glucosyltransferase (EC 2.4.1.265). Genes: PECM_005958 (A0A8J8W3Y3)
  an alpha-D-Glc-(1->3)-alpha-D-Man-(1->2)-alpha-D-Man-(1->2)-alpha-D-Man-(1->3)-[alpha-D-Man-(1->2)-alpha-D-Man-(1->3)-[alpha-D-Man-(1->2)-alpha-D-Man-(1->6)]-alpha-D-Man-(1->6)]-beta-D-Man-(1->4)-beta-D-GlcNAc-(1->4)-alpha-D-GlcNAc-diphospho-di-trans,poly-cis-dolichol + a di-trans,poly-cis-dolichyl beta-D-glucosyl phosphate = an alpha-D-Glc-(1->3)-alpha-D-Glc-(1->3)-alpha-D-Man-(1->2)-alpha-D-Man-(1->2)-alpha-D-Man-(1->3)-[alpha-D-Man-(1->2)-alpha-D-Man-(1->3)-[alpha-D-Man-(1->2)-alpha-D-Man-(1->6)]-alpha-D-Man-(1->6)]-beta-D-Man-(1->4)-beta-D-GlcNAc-(1->4)-alpha-D-GlcNAc-diphospho-di-trans,poly-cis-dolichol + a di-trans,poly-cis-dolichyl phosphate + H(+) [RHEA:31307]
Member: ditrans,polycis-polyprenyl diphosphate synthase [(2E,6E)-farnesyl diphosphate specific] (EC 2.5.1.87). Genes: PECM_001070 (A0A8J8WEJ3)
  n isopentenyl diphosphate + (2E,6E)-farnesyl diphosphate = a di-trans,poly-cis-polyprenyl diphosphate + n diphosphate [RHEA:53008]
Member: dolichyl-phosphate-mannose--protein mannosyltransferase (EC 2.4.1.109). Genes: PECM_004465 (A0A8J8WK39)
  a di-trans,poly-cis-dolichyl beta-D-mannosyl phosphate + L-threonyl-[protein] = 3-O-(alpha-D-mannosyl)-L-threonyl-[protein] + a di-trans,poly-cis-dolichyl phosphate + H(+) [RHEA:53396]
  a di-trans,poly-cis-dolichyl beta-D-mannosyl phosphate + L-seryl-[protein] = 3-O-(alpha-D-mannosyl)-L-seryl-[protein] + a di-trans,poly-cis-dolichyl phosphate + H(+) [RHEA:17377]
Member: mannosyl-oligosaccharide 1,2-alpha-mannosidase (EC 3.2.1.113). Genes: PECM_006815 (A0A8J8W0H8), PECM_004723 (A0A8J8W370)
  N(4)-(alpha-D-Man-(1->2)-alpha-D-Man-(1->2)-alpha-D-Man-(1->3)-[alpha-D-Man-(1->3)-[alpha-D-Man-(1->2)-alpha-D-Man-(1->6)]-alpha-D-Man-(1->6)]-beta-D-Man-(1->4)-beta-D-GlcNAc-(1->4)-beta-D-GlcNAc)-L-asparaginyl-[protein] (N-glucan mannose isomer 8A1,2,3B1,3) + 3 H2O = N(4)-(alpha-D-Man-(1->3)-[alpha-D-Man-(1->3)-[alpha-D-Man-(1->6)]-alpha-D-Man-(1->6)]-beta-D-Man-(1->4)-beta-D-GlcNAc-(1->4)-beta-D-GlcNAc)-L-asparaginyl-[protein] (N-glucan mannose isomer 5A1,2) + 3 beta-D-mannose [RHEA:56028]
  N(4)-(alpha-D-Man-(1->2)-alpha-D-Man-(1->2)-alpha-D-Man-(1->3)-[alpha-D-Man-(1->2)-alpha-D-Man-(1->3)-[alpha-D-Man-(1->2)-alpha-D-Man-(1->6)]-alpha-D-Man-(1->6)]-beta-D-Man-(1->4)-beta-D-GlcNAc-(1->4)-beta-D-GlcNAc)-L-asparaginyl-[protein] (N-glucan mannose isomer 9A1,2,3B1,2,3) + 4 H2O = N(4)-(alpha-D-Man-(1->3)-[alpha-D-Man-(1->3)-[alpha-D-Man-(1->6)]-alpha-D-Man-(1->6)]-beta-D-Man-(1->4)-beta-D-GlcNAc-(1->4)-beta-D-GlcNAc)-L-asparaginyl-[protein] (N-glucan mannose isomer 5A1,2) + 4 beta-D-mannose [RHEA:56008]
Member: polyprenal reductase (EC 1.3.1.94). Genes: PECM_002189 (A0A8J8WFR2)
  a di-trans,poly-cis-dolichal + NADP(+) = a di-trans,poly-cis-polyprenal + NADPH + H(+) [RHEA:80727]
Other members. Genes: PECM_008001 (A0A8J8VZF6), PECM_000900 (A0A8J8VZY3), PECM_001728 (A0A8J8W0F7), PECM_006549 (A0A8J8W1X4), PECM_003895 (A0A8J8W3W1), PECM_004396 (A0A8J8W5U6), PECM_004154 (A0A8J8W6A7), PECM_002140 (A0A8J8W7K3), PECM_003212 (A0A8J8WAQ1), PECM_002778 (A0A8J8WDJ2), PECM_000467 (A0A8J8WGV2), PECM_005521 (A0A8J8WM25)

Pathway: protein glycosylation (protein modification) in Penicillium ucsense.
